Traes_1AL_6B108514B targets (part 6 of 16)
Triticum aestivum, PlantRegMap

Genes with the motif in their promoter, continued:
TRAES3BF108600060CFD_g, Traes_7DL_842F1EB7D, Traes_5AL_15B29BB9E, Traes_1AL_6D32A2988, Traes_6AS_97A83A8F3, Traes_7DL_651CAFC08, Traes_2AL_236534047, Traes_1AL_4C3A67755, Traes_2DL_6FE8296F1, Traes_6DS_5D831C8171, Traes_2DL_14C8A084C, Traes_1BS_8830AE5A6, Traes_1BS_351490964, Traes_2AL_61DB03334, Traes_5DL_E14BCAA46, TRAES3BF017000010CFD_g, Traes_4BL_D0075B3DA, Traes_5BL_89636D032, Traes_2BS_FA338229E, Traes_5BL_F36388166, EPlTAEG00000009491, Traes_5BL_5A883E21E, Traes_6AS_642F49F30, Traes_4BS_4BC62B7F7, Traes_1AL_60B9E2627,
Traes_1AS_98EA68706, Traes_4DL_4F6999EEB, EPlTAEG00000001448, EPlTAEG00000000146, Traes_3AS_D1B055CE7, Traes_4AL_148C58509, TRAES3BF039300070CFD_g, Traes_2AL_496DBD0EB, EPlTAEG00000004585, EPlTAEG00000000231, Traes_5BS_3A21FAA5D, Traes_4AS_00E3D206D, Traes_7AS_63136F7CF, Traes_7BS_EC1989694, Traes_5BS_A8526991C, Traes_7DS_19397408C, Traes_4DL_43BCBA506, TRAES3BF008100020CFD_g, EPlTAEG00000004810, Traes_6AS_5320E59A6, Traes_4DL_3E4AD3406, Traes_6AS_8684E560A, Traes_4AS_B87B81B6E, Traes_6BS_4E56CDA43, EPlTAEG00000004017,
Traes_2BS_FFC5A2160, Traes_1BL_4358276F7, Traes_1AL_52123E5CB, Traes_2BL_A47B175AE, Traes_2BL_AA93EA511, TRAES3BF072100010CFD_g, TRAES3BF091300030CFD_g, Traes_7AS_5683D85E8, Traes_1BL_1AFCFB050, Traes_1AS_36FA408BF, EPlTAEG00000010092, Traes_4DS_2B9E82E01, Traes_2DL_EA69557E8, Traes_7DL_3E3E581DC, TRAES3BF100300010CFD_g, Traes_3AL_AD06F4467, Traes_7AS_DA4CFDB7B, Traes_2BS_E742D4D69, Traes_4BL_97EDABD02, Traes_4DL_87F3C98DA, Traes_1AS_306046EC9, Traes_6BL_CFC9B6ACB, Traes_3AL_8149FBF37, Traes_4BS_1353DC700, Traes_4BS_35F63F310,
Traes_1AS_306BB8CFE, TRAES3BF169000030CFD_TG, Traes_3AL_E8D38133D, Traes_5AL_5320E59A6, TRAES3BF049800130CFD_g, Traes_6DL_C37F8901F, Traes_7BL_0569135E0, Traes_4DL_D0B75C9AE, Traes_2AS_99FCA3B82, TRAES3BF067800160CFD_g, TRAES3BF050800120CFD_g, TRAES3BF038600010CFD_g, Traes_5BL_0851323D6, Traes_7DL_D26DF143C, Traes_6DL_B62FB0893, Traes_5AL_F5534777D, Traes_4BL_93C8E5907, Traes_1DS_96A7AE226, Traes_2DL_63B4458BF, Traes_6DS_F17781189, Traes_1AS_4DA31F550, Traes_5DL_FAB4FFF61, Traes_3DL_3291BCDFB, Traes_7BS_C57477AA31, Traes_7DS_886DAD880,
Traes_5DS_5E3A31B4B, EPlTAEG00000003714, Traes_5DL_9CDB3E927, Traes_2AL_95E006E0B, Traes_5DL_BC9110AE8, TRAES3BF089300190CFD_g, Traes_6BL_64DEE7723, Traes_3DL_DF44499A6, Traes_4AS_2603E68AF, TRAES3BF060700010CFD_g, Traes_7BL_1FB2CB41F, TRAES3BF010400040CFD_g, Traes_6DS_60FD782AC, Traes_3B_1DF60D14E, Traes_5BL_F6BC648F3, Traes_5DL_11A35E16D, Traes_5BS_E4348114B, Traes_1AL_7B0AEEF9C, Traes_2BL_BE0C08DC6, Traes_1AS_3A3C86D64, Traes_2AL_099EF44B3, TRAES3BF061500020CFD_g, Traes_6AL_835866EA9, Traes_2DS_5C8A4D416, Traes_1AL_C5B0D565C,
Traes_1AL_507BCCCFF, Traes_4BL_51CB77408, Traes_6DL_D78FDB297, Traes_2AL_A1D5C3D71, Traes_3B_BC21A4509, Traes_2DL_36D8ACEF5, Traes_7DS_9EEB5C26C, Traes_1AL_ABB49D675, Traes_7BL_5320E59A6, Traes_2AS_E330AD38C, Traes_2BL_E5D061476, TRAES3BF046600020CFD_TG, Traes_4BL_49AA905EA, Traes_5DL_1472E3235, Traes_1DS_FBC87A120, Traes_3AL_470944AB7, Traes_4AS_D4EDEAF05, Traes_1BS_51D7FBA2B, TRAES3BF026500030CFD_g, Traes_6AS_78AB46AC6, Traes_4AL_676AE86AF, EPlTAEG00000002123, Traes_2BS_788924637, Traes_5BS_4B766CCAB, Traes_1AS_5934AA6C7,
Traes_1BS_0EF508307, Traes_1AL_7EA7390C0, Traes_4BS_34C1452B2, Traes_2DS_3628E237B, Traes_4AS_95C493717, Traes_7AL_E26BF5CB1, Traes_4BL_3FB579782, Traes_5DS_5E08B7D03, Traes_4BS_572C2C65F, Traes_6BL_67CBF966F, Traes_5BL_D9C61AD7F, Traes_2AL_0189B6EE1, Traes_7AS_BEA6C0FBA, Traes_1BL_F5534777D, Traes_4AL_715A84B4F, TRAES3BF279000250CFD_g, Traes_3DL_878F00E00, Traes_3B_7A063CFC2, Traes_4DS_8ED58C477, Traes_1AL_BCCDA86671, Traes_1AS_40F2CDFF4, Traes_1BL_09671747F, Traes_5BL_617E32F8C, TRAES3BF173100110CFD_NCG, Traes_1AL_CC4ADB0E4,
Traes_4AL_E9F963D47, Traes_1BS_79F2996CD, Traes_3B_0A9BE4949, TRAES3BF067800320CFD_g, EPlTAEG00000005326, Traes_7DL_C6F8B7DBB, EPlTAEG00000008775, Traes_6AL_93C8E5907, Traes_2DS_C39FC4983, Traes_6DL_057F2930B, Traes_6BL_90B94F639, Traes_4DS_50708AF98, Traes_6BL_2CC0CE97E, Traes_5BL_B5C7B57DB, Traes_2BL_53D505B88, Traes_5AS_070E2DEF1, Traes_1BS_573322FF1, Traes_5BL_310D4BA71, EPlTAEG00000005340, EPlTAEG00000005513, Traes_4DL_970985A0F, EPlTAEG00000003652, Traes_1AS_7AB089C23, Traes_4BS_AFE01397D, Traes_4AL_A5346E880,
Traes_2BL_DCAB32D3D, Traes_7AL_57E2DD702, Traes_2DL_3CC4C5E2F, Traes_5AL_1669E674D, Traes_3DL_F6A219FC7, Traes_6DL_67F5944C6, Traes_4BS_27217AD61, Traes_5BS_9E8C8FAB0, Traes_5BS_1751C4BBF, Traes_2DL_DDC687E7F, Traes_2AS_FD9DC88CA1, EPlTAEG00000002389, TRAES3BF096900010CFD_NCG, Traes_7AL_5913F6DCB, TRAES3BF160400010CFD_g, Traes_1AS_36865F81C, Traes_5DL_D615772DD, Traes_3AL_FB7B7D399, TRAES3BF039600030CFD_g, Traes_4DS_2D4442046, Traes_4DS_17B1CD15E, Traes_5BS_71BCDDB09, Traes_1DL_3C9E2C9B6, Traes_4DS_DF3D82D2B2, Traes_2AS_03ED0D137,
TRAES3BF104700010CFD_g, Traes_5AL_A751CA7E5, Traes_6AS_115900EE0, Traes_7AL_1D98FDA9A, Traes_4AL_BA88ED79E, TRAES3BF175100010CFD_TG, Traes_5BS_33BB09500, Traes_1AL_69AE2C429, Traes_4DL_73AABC1D1, TRAES3BF031900060CFD_g, EPlTAEG00000000491, Traes_6BL_48979D7AF, Traes_4AS_3CEF75BC8, Traes_2DL_207FB413F, Traes_7BL_5E48E79E9, Traes_6BL_10A30F5AE, Traes_4AL_360D370FF, Traes_3DL_AE21424BF, TRAES3BF110100140CFD_g, Traes_6BL_8C627516C, Traes_2BL_739A3AD20, Traes_1AL_A9E395016, EPlTAEG00000010084, Traes_2BS_D1D4A98D2, EPlTAEG00000009238,
Traes_4DL_0972BBDC3, Traes_2BS_2DA1E1305, Traes_7DL_1D706DDE7, Traes_1BS_323E3BCDE, EPlTAEG00000001902, Traes_2BL_CD2CEF0D8, Traes_6DS_75FBA22D7, Traes_5AL_60718E5C8, Traes_5BL_EEB8BBB6B, TRAES3BF053500170CFD_g, Traes_2BL_3B40ADBC3, Traes_4AS_AC5746DFA, Traes_6DS_0EF508307, Traes_7BL_992E1F443, Traes_5BL_044AAF401, Traes_2BL_4F8AB6F0A, EPlTAEG00000001218, Traes_5AL_E8D0BB87B, Traes_2BL_813DFD845, Traes_6DS_B8C02D9BB, Traes_7BS_0B82BFBBB, Traes_6AS_A52CF52D3, TRAES3BF039300160CFD_g, EPlTAEG00000008438, Traes_5DS_A19DCED87,
Traes_1AL_4E24D87DB, Traes_7DS_7E575B098, EPlTAEG00000005096, TRAES3BF073600010CFD_g, TRAES3BF155600030CFD_TG, Traes_4DL_96C2C7CB4, TRAES3BF053700010CFD_g, Traes_2BL_7141904F2, Traes_2AL_8BE661C0E, TRAES3BF047400020CFD_g, EPlTAEG00000003548, EPlTAEG00000006157, Traes_6DS_C4861C9FF, Traes_6BL_490DC1216, TRAES3BF054700010CFD_g, Traes_2BL_7903FE517, Traes_5DL_AB2DC15EC, TRAES3BF061500140CFD_g, Traes_5BS_52FCD390F, Traes_1DL_636878C41, Traes_4AL_27C235951, TRAES3BF136600040CFD_g, EPlTAEG00000000264, EPlTAEG00000004203, Traes_5BL_E4BE45756,
Traes_3DS_7F7F46D4B, Traes_5DL_A94BE5252, Traes_1AL_FB0EAB102, TRAES3BF049800170CFD_g, Traes_5DL_E7D02BE3A, Traes_7BL_A46F1A830, Traes_6AL_429F63CD2, Traes_1BL_4E621A250, Traes_2AS_E899EC1A7, Traes_5BL_7F231B432, Traes_3AL_C384925BF, EPlTAEG00000008773, Traes_2DL_3ACB7FA97, TRAES3BF041000160CFD_g, TRAES3BF007300070CFD_g, Traes_4AL_FFF29DF6B, Traes_4DL_F3005516A, Traes_1AS_16318D86C, Traes_5BL_B4E4DBF4A, Traes_5DS_87D9614EF, Traes_7BL_2AB6A85CF, Traes_3DL_9F783D300, Traes_4DL_3018FA4AD, Traes_4AL_0CCCC6043, Traes_2AL_F5F5FD82C,
Traes_5DL_46C45EC36, Traes_2AL_A5D4C703E, Traes_2AL_6718A7B9C, Traes_7AS_E601A8886, Traes_6AL_E963D52ED, EPlTAEG00000002507, Traes_1BS_568959636, Traes_5BL_32D9AEFB4, TRAES3BF144700060CFD_g, Traes_2AL_4815AE4AA, Traes_1AL_61636E72D, Traes_2BL_8C7287250, Traes_7BL_455C22003, Traes_2BS_ECA6FC9E6, Traes_7AL_F36D340F4, Traes_7AL_5FDCF3E64, Traes_6DL_93B0729F2, Traes_2AL_94F14F198, Traes_2AL_F0435005E, EPlTAEG00000003248, Traes_2BS_FCAF45B4F, Traes_5DL_C10A6C491, Traes_2BL_633BE9A98, Traes_5AS_D9981FDDF, Traes_5BL_A295F6A2F,
Traes_2BL_9CF509F8E, Traes_5BL_44269969B, Traes_3DL_63F803285, Traes_5DL_488FBAEEC, EPlTAEG00000003234, Traes_3AL_81D411955, Traes_1BL_33FB3E233, TRAES3BF054400060CFD_g, Traes_5DS_EC1E11284, TRAES3BF171700020CFD_TG, Traes_4AL_06F5CF407, Traes_6DL_A20148997, EPlTAEG00000009600, Traes_2AS_292D0991C, Traes_7BS_EC0D7E993, Traes_2BL_8514F10AE, Traes_2DL_559BABFD8, EPlTAEG00000009173, Traes_7AL_BC27C19D9, Traes_1BS_3FB45FAEC1, Traes_1BL_113D25C4F, Traes_7BL_43C7643F7, EPlTAEG00000008038, Traes_1DL_3140D8325, Traes_1DS_FD6D9C488,
Traes_2AL_BB97D9F90, Traes_5BL_ACFF1FF44, Traes_2AL_51EBF2278, Traes_6BL_4666DB059, Traes_4BL_D9E97AA3B, Traes_3DS_635A4DE04, Traes_5DL_97A261A60, Traes_7BL_9FF01A189, Traes_4AL_E97C52ABB, TRAES3BF041400010CFD_g, Traes_5BL_67CC412E3, Traes_4AL_8CEBC2DCF, Traes_4DS_142FFE09B, TRAES3BF044000070CFD_TG, TRAES3BF151600020CFD_g, Traes_5BL_8D7CE9CF9, TRAES3BF013300050CFD_g, Traes_1AS_60E39D0AE, Traes_4AL_6A6B3238A, Traes_2DL_9755E1D02, Traes_4DS_4C0F3F484, Traes_7AS_8DB7678BC, Traes_6AL_A89A7E7D1, Traes_1DL_C78D94634, TRAES3BF024700020CFD_RG,
Traes_5DS_16F2A41E2, TRAES3BF139300050CFD_g, EPlTAEG00000005155, TRAES3BF107900010CFD_g, Traes_3AS_A392958FC, EPlTAEG00000005480, TRAES3BF005600030CFD_g, Traes_1DL_1984E0EFF, Traes_1DL_2DD156BBF, Traes_4BS_F353167BD, Traes_4DS_5D1703973, Traes_6AL_9F1580D39, Traes_4AS_8407C90D81, TRAES3BF073300170CFD_g, Traes_3B_4F11E8997, TRAES3BF079700030CFD_g, Traes_2AS_40FA27AE7, TRAES3BF091100100CFD_g, Traes_1AL_3D9EA5952, Traes_5BL_97DA1489C, Traes_4BL_D2584C49E, Traes_7AL_8783C1471, Traes_5BL_73EF0E0C6, Traes_5DS_6D0BF7C7D, Traes_4AS_6B9C879AF,
Traes_5BL_6835E9416, Traes_5BL_92159B5D4, Traes_7BL_827BB764A, Traes_7DL_A01504EA61, EPlTAEG00000008965, Traes_4DS_F74D72DF1, Traes_4BL_4D49C13C4, TRAES3BF010400210CFD_g, Traes_7BL_31ED6D6F5, Traes_4DL_CA4C446CE, Traes_7DS_CF4650125, Traes_4DL_CE62F16B1, Traes_4BS_E811DB673, Traes_2AS_5AC5CDB7D, Traes_4BL_C12865A91, Traes_1BL_0CB993ADF, TRAES3BF093200010CFD_TG, Traes_3DS_8CF1CBBFE, Traes_6AS_27DE86D331, Traes_2AL_0DDC60D6E, EPlTAEG00000009356, EPlTAEG00000003857, Traes_5DS_475942830, Traes_6AS_F7DBF82C6, Traes_5DL_5019941BF,
Traes_6DS_10B6A47F0, Traes_6AL_D7BCBDB26, Traes_2AL_CCD7C7D1D, Traes_6AS_E9BB4034A, TRAES3BF080100130CFD_g, Traes_4DS_B093E4E8E, TRAES3BF265800080CFD_g, Traes_5AS_6DFE37F47, Traes_1DL_B8A81334E, Traes_3AL_3164FC9EE1, Traes_7AS_7A237402A, Traes_3DL_EE4AA2704, Traes_7DL_2EDF5CB11, Traes_5DL_2ACC7E881, Traes_6AS_D0075B3DA, Traes_7BL_924818FE1, Traes_7BL_F5BECBD91, Traes_6DL_E7AB8D99E, Traes_1DS_66857CD3F, TRAES3BF278100050CFD_g, Traes_6DL_08BD98639, Traes_4DS_A22E1D4E5, Traes_2AL_C9BC5905E, Traes_7BS_4EDEC2980, Traes_2BS_CEF743090,
Traes_4BS_B5519C4BF, Traes_5BL_00F92EE5C, Traes_2BS_45D4BEB63, TRAES3BF144700080CFD_g, Traes_2AL_3061B52C7, Traes_7DL_70D4FDB2A, Traes_4DS_1A3810655, TRAES3BF077700020CFD_g, Traes_4BL_88E503076, Traes_2BS_FD058FB34, EPlTAEG00000000011, TRAES3BF048800010CFD_g, Traes_6DL_DF44499A6, Traes_4AL_A5BC0BDBA, Traes_4BL_7DA08656C, Traes_2BL_EBD28DCC8, Traes_7DL_E638906EF, Traes_1DL_A17D0D20B, Traes_5BL_D1386D620, Traes_5BL_9BFCEB460, Traes_5DL_8C9EDF635, Traes_1DL_B51EC7F07, TRAES3BF266400010CFD_TG, EPlTAEG00000002478, EPlTAEG00000005882,
Traes_4AL_94F7247F8, Traes_2DL_D13018A01, Traes_5BL_E6AE1E531, Traes_5AL_92CB66EA3, Traes_6AL_8BF77066D, Traes_2BS_E07A2637A, Traes_5BL_EC55ECE52, Traes_2AS_0D1FF6B0C, Traes_1BL_34B88BA0F, Traes_7AL_53ECA4525, Traes_7BS_F2120E44E, TRAES3BF042100150CFD_g, EPlTAEG00000010133, Traes_6AL_0E17312C4, EPlTAEG00000004231, Traes_1AL_3205CA5CE, Traes_3B_D5FDB3EA4, Traes_1AL_78829C302, Traes_7BL_BED7428C9, Traes_1AL_7D3D7207A, Traes_7BS_0B7C600F6, Traes_1DL_EA4169E0A, Traes_2AS_F19BE023F, Traes_5BL_80B9C8E10, Traes_1AS_4369A7326,
Traes_6AL_E9693C7F1, TRAES3BF267200020CFD_g, Traes_5BL_F5F93898F, Traes_3DL_EE0699FDC, Traes_7AL_1D1A5DBBC, Traes_4BS_CBBA8D8D1, Traes_5BL_294A23904, Traes_7BS_E5216C55C, EPlTAEG00000000140, Traes_1BS_9244673EC, Traes_2BS_7D119AC0E, Traes_1BL_1CC58A144, Traes_4AL_DE6DA7E39, Traes_2AS_C613463EC, Traes_4AL_98292C699, Traes_2AS_B76C6657A, EPlTAEG00000010063, TRAES3BF102700140CFD_g, Traes_2AS_6A969C850, Traes_2DS_172AFF3F8, Traes_5AS_AF1D10B40, EPlTAEG00000005789, Traes_1BL_D306A34E9, Traes_7BS_4F3FBCDA2, Traes_3AL_4B3B4FE8F1,
EPlTAEG00000007959, Traes_3AS_0CD56F04D1, Traes_6AL_8A8F5496F, Traes_4AL_F01109F78, Traes_2AS_0287FED2F, Traes_7AL_DB8C89873, Traes_5DL_A51B486B2, Traes_6DL_8B1038920, Traes_4AL_B0A4318F5, TRAES3BF040600090CFD_g, Traes_1BS_2C98E723E, Traes_2AS_239CDF865, Traes_4AS_B1C8CC7AD, Traes_1DS_61F99C497, Traes_1DS_82D0EC12B, Traes_2BL_757C6A37E, Traes_3DL_6BFD464C6, Traes_2DS_7CAA07C39, Traes_6BS_1BE26A80A, Traes_4DS_A95A65B6B, Traes_5BS_AAFEFA59A, EPlTAEG00000005597, Traes_3AS_538630B00, Traes_5AS_03DDF6AEE, Traes_5AL_33E5EE51F,
Traes_5BL_F8B465411, TRAES3BF007300080CFD_TG, Traes_7DS_EFB144315, Traes_7DS_35E7B8F7F, Traes_5BL_2EFE0C7E3, Traes_4BL_D44ACD58E, Traes_1DS_2D13E1F73, TRAES3BF021100010CFD_g, Traes_5AL_4E621A250, Traes_5AL_F8DEBE8E7, Traes_1BL_E61918FA2, Traes_5BS_9355F8F11, Traes_6BS_9DFB8BB4D, TRAES3BF090300070CFD_g, Traes_5AL_677B189DF, EPlTAEG00000000009, Traes_2BL_D11F64BB4, Traes_2BL_452C84963, Traes_2DL_474460904, Traes_4DS_BBFDA43AB, TRAES3BF007400090CFD_g, Traes_1DL_1DBC226D5, Traes_5AS_0EF508307, Traes_4AL_B555AD04F, TRAES3BF007300050CFD_g,
Traes_5BS_C088FFD8B, TRAES3BF002700070CFD_g, Traes_7BS_6FD97653F, Traes_3DL_B3FEC7F92, Traes_7BL_4E1A06669, TRAES3BF026500010CFD_g, Traes_1BS_2F40F04FC, Traes_1AS_E96066022, Traes_7BS_226FC9E55, Traes_1BL_CB359046A, Traes_7DS_308E38382, Traes_2BS_86068AD20, Traes_4DS_9C01B536B, EPlTAEG00000002652, Traes_7AS_B945A028E, Traes_2DS_B2BE54C63, Traes_6AL_F717679DE, Traes_7DL_08A87580D, Traes_2DL_F56A1C37C, Traes_1AL_80A6F27F9, TRAES3BF082600040CFD_g, Traes_4BS_0176AAC0C, Traes_3AS_360046B1D, Traes_7BL_2876A91D6, Traes_1DL_003A549A4,
Traes_6BL_582D6714C, Traes_2BL_23CBE86CE, Traes_4BL_70229D71D, EPlTAEG00000009623, Traes_6BS_9F3125299, EPlTAEG00000001262, Traes_2DS_B66BC0E49, TRAES3BF092700050CFD_g, Traes_4AS_3D18CD1F2, Traes_6DL_A16ADEA1E, Traes_4BS_977981654, Traes_6AS_CD1841D05, Traes_5BL_DA36E44C4, Traes_2BS_7DF366FE1, Traes_2BL_F9BD2B7C8, Traes_1AS_208059FEB, Traes_1BL_B5F230842, Traes_1AL_D0971FDA8, EPlTAEG00000004133, Traes_2BS_8D4C0F27A, Traes_3AS_EE440057B, TRAES3BF007300090CFD_TG, TRAES3BF272400060CFD_g, Traes_2BL_7F44259A3, Traes_2DL_58085A5EA,
Traes_7AL_A435769E4, Traes_4DL_74F91F3BD, Traes_4BS_FC1DB7643, Traes_4AS_931E1170D, Traes_2BS_38899D1B3, Traes_2DL_DF44499A6, Traes_2BL_D80441793, Traes_5AL_18EAB0038, EPlTAEG00000007305, Traes_7AL_0AD4A7A87, TRAES3BF089000170CFD_g, EPlTAEG00000009495, Traes_6BL_A8AF56C3C, Traes_1AL_9D0A4EF5F, Traes_2BL_CE8450188, Traes_3DL_48A8EF6A7, EPlTAEG00000007799, Traes_1DS_BB8508CC6, EPlTAEG00000002789, Traes_5DL_A552ACFAF, Traes_1AL_272F1175F, Traes_7BL_A7120C76A, Traes_6AS_8B34E3540, Traes_2BS_79E701347, Traes_4AL_5D644DE5A,
Traes_2DS_8385DDCDC, Traes_2BS_99A2EAF73, Traes_2BS_568959636, TRAES3BF106700050CFD_g, Traes_1DS_C1A1708F2, Traes_5BS_46B8030E9, Traes_2AS_4133C82FB, EPlTAEG00000000263, Traes_5BL_0B5F22C14, EPlTAEG00000008076, EPlTAEG00000004670, TRAES3BF032000130CFD_g, Traes_3AL_8131EBAD8, TRAES3BF061400040CFD_g, Traes_4AL_47508632A, Traes_6AL_8DB7678BC, Traes_4DL_AE3FFD2CA, Traes_1BL_5A7CB464D, Traes_4BS_BDBC1B1FA, Traes_7BL_9AB6B21C7, Traes_4DL_1797B7457, Traes_5BL_4AD227889, Traes_7DL_C22FEA651, Traes_5AS_EEB8BBB6B, EPlTAEG00000009383,
Traes_5AS_442E39DD4, Traes_4AS_34FFDFD66, Traes_6AS_AC24F31A6, Traes_4DS_FBE061CDD, Traes_5DL_4B3B4FE8F, Traes_6AS_3976FF675, Traes_3AL_37AF16DCA, Traes_6AL_AC1DA0AE6, Traes_3DL_6A711A2E2, EPlTAEG00000004655, EPlTAEG00000007555, Traes_5BL_523BB4276, Traes_2BL_C7941CDEA, Traes_3AL_9BB1C1A3B, TRAES3BF016700030CFD_g, Traes_4DL_093A40CAD, Traes_3DL_CCA15354D, EPlTAEG00000003517, Traes_5DS_DE976CF9A, Traes_2DL_0B8CC2FE7, Traes_2AS_D174E2DAE, Traes_5AL_3FD0730CA, Traes_5DL_3839D83EB, Traes_3DS_9CFC567D8, Traes_4DS_219A556CC,
Traes_7AL_DF4C761751, EPlTAEG00000010074, Traes_3AL_8714A129B, Traes_2DL_19A5B8FEC, Traes_6BS_B3F96AB29, EPlTAEG00000008747, Traes_7DL_3EEE3944F, Traes_5AL_B4DB58006, Traes_2BS_55E9784DF, Traes_3AL_3200489D8, Traes_6DL_DC91E760F, Traes_4BS_3DB087DC8, Traes_7AS_942B68A6E, Traes_2AL_3683326A2, Traes_7AS_E14E0222A, Traes_4BS_F7758B920, Traes_4BL_DA0FD1C1C, Traes_4AL_6252B0BA0, Traes_6AS_A392958FC, Traes_5DS_0188CB5B2, Traes_1AS_D089D05E5, Traes_2BL_B38832294, Traes_6AL_C1941877C, Traes_2AL_DC0647ED6, Traes_5BS_8351EFCCA,
Traes_2DL_0BFAAD13F, Traes_5BL_990470B16, Traes_4AS_79E40543F, Traes_6BS_40021EC26, TRAES3BF091600160CFD_g, Traes_7BS_B10DEE0A5, Traes_1AL_2C64052F0, Traes_5DS_613FACB4F, Traes_7DL_DF4C76175, Traes_2DL_7D58E9850, Traes_6BS_27BE3E745, Traes_5BL_67F21E70A, Traes_4AL_685C7FA1D, Traes_2AL_9D1520CB8, TRAES3BF024700020CFD_TG, Traes_6AS_63F1CBBE1, EPlTAEG00000000925, Traes_1AL_C7FD90C13, Traes_5BL_76435E271, Traes_2AL_F5BD61A44, TRAES3BF091200040CFD_g, Traes_7DL_054197C54, Traes_4AL_B2469EEA4, Traes_2DL_9ECB8E709, Traes_1BL_A0644DA53,
Traes_1BL_C5CD09285, Traes_6DL_418BA2E0E, TRAES3BF069300040CFD_g, TRAES3BF073600020CFD_g, Traes_5BS_685364484, Traes_1DL_040BEA48A, Traes_5BL_AD734CCEF, Traes_4DL_411780390, Traes_2AL_DF5B4EC41, Traes_5DS_AD4D4057C, Traes_6AL_FC4231BAF, Traes_5DS_06D6F4DAA, Traes_2BS_69FCDE397, Traes_5DL_61539C61A, Traes_2DL_B974A912B, Traes_2BL_35CB3B87B1, Traes_4DL_11FFF4AF4, Traes_4DL_056EBD3F1, Traes_2DL_37A6AC027, Traes_1BL_1E9F7A4EF, Traes_2AL_4C18380F8, TRAES3BF024300150CFD_g, Traes_3AL_82D3F1A30, Traes_2BS_6D35E50A2, Traes_4BS_285DEFB81,
Traes_5DS_BE3364D29, Traes_1AL_99C0FB6F6, Traes_7DS_E373FDD65, Traes_6AS_9596E4B58, Traes_4AS_C263B4016, Traes_4AL_D5CBCD6811, Traes_5AL_EC6166E4C, Traes_7DL_A79EE6AAB, Traes_3DL_946496128, TRAES3BF078700170CFD_g, TRAES3BF065400200CFD_g, Traes_1AL_C4F9F792D, Traes_5BL_390E20A89, EPlTAEG00000002680, Traes_4BS_07991BDEB, Traes_4AL_DF44499A6, EPlTAEG00000005812, Traes_6AS_118612103, EPlTAEG00000001556, Traes_4AL_B1B3A8FE9, Traes_6BS_FF6A33F15, Traes_4BS_70BF09320, EPlTAEG00000001793, Traes_4DS_7A20FF42F, Traes_1DS_EA5C1A7BB,
Traes_7DL_67A7A5859, Traes_4BS_6F5D015E1, Traes_6AL_779D5240A, Traes_6BL_340C2A897, Traes_1AS_CBD6D1EA5, Traes_2DS_0D00D7A76, Traes_1DS_3F43D98D3, Traes_1BS_DE489E4B1, Traes_4BL_0268F2D37, Traes_4BS_DD0DB7115, Traes_6DL_1B602AE2C, Traes_5BL_4819963FB, EPlTAEG00000008833, TRAES3BF271100050CFD_g, Traes_7DS_C40B24723, TRAES3BF050800310CFD_g, EPlTAEG00000008646, Traes_2AS_304C676EA, Traes_4DS_35DD2F4B9, TRAES3BF023500060CFD_g, Traes_1BL_B4D955976, Traes_1AL_C921492AA, Traes_7DS_1E2E23708, Traes_7AL_7D5C9C8853, Traes_2AS_840799B52,
Traes_6BS_BCFF12E80, Traes_1DS_8DB7678BC, Traes_4AS_1DD58D822, Traes_5DS_373B0287D, Traes_3B_9E9B2765D, Traes_7AS_BDE4D9057, Traes_1DL_50C4F942D, Traes_6BL_53201E1DB, Traes_4DL_6C1E96E68, Traes_4BL_5DA7BF0FC, Traes_7AL_6AEF94EAD, Traes_2DL_DF44499A61, Traes_2AL_2E608C14B, Traes_1DS_04B2A3FBB, Traes_4BS_91D012047, Traes_4AL_A0ED75A26, Traes_3DS_BF8995E73, Traes_3B_ADAE63DE3, Traes_2AL_C3E7F1648, Traes_7BL_86BF1D151, Traes_2BL_2DABBD16C, Traes_4BL_FED203EE7, Traes_3AS_630A1A38A, Traes_1DS_85391E592, Traes_7BL_64A1674DE,
Traes_2DS_57FEA8C69, Traes_7AL_E977998C3, Traes_5DS_04753421E, Traes_5DL_7738A243C, Traes_2AL_63BE91CB7, Traes_2AL_E5DCB4E2E, TRAES3BF071900020CFD_g, TRAES3BF037500150CFD_g, Traes_4AL_F853C8660, Traes_7DL_633231428, Traes_1DS_FC4D5F8FF, Traes_7DS_6860BB5E6, Traes_2DL_E32F2C069, Traes_7BS_7AA6B02E4, Traes_7BL_C6C4F6A34, Traes_7BL_8441D575B, TRAES3BF066900090CFD_g, Traes_4BS_F6FB4C4BA, Traes_4BL_BE3E058A6, TRAES3BF024700120CFD_g, Traes_5BL_35CF36A59, Traes_3AS_E565C966D, Traes_5AL_B0C6FEBC9, Traes_7DL_F4DA4EB03, Traes_7BS_D06FBE7BF,
TRAES3BF060200010CFD_TG, Traes_4DL_C424EC0B1, Traes_1AL_DF3BE19C4, Traes_1AL_BF84D919F, Traes_5DL_FF6B04FF5, Traes_5AL_8A84844D9, TRAES3BF066100020CFD_g, Traes_4AL_858CE90C8, EPlTAEG00000008900, Traes_1BL_F6FEB6636, Traes_2AS_2B63DDD75, Traes_1DL_DD4202DF0, TRAES3BF021000020CFD_TG, Traes_5AS_B2606FAD3, Traes_2AL_BA09B1B22, Traes_2AS_77C8E7026, TRAES3BF037900080CFD_g, Traes_5DL_4211ABEC3, Traes_6DL_08C6ADEC7, Traes_2DS_9AE98AA57, Traes_7AL_58429010B, Traes_2AL_62914022B, Traes_5BL_D45CBC224, EPlTAEG00000006740, EPlTAEG00000003060,
Traes_6AL_87242E351, Traes_1DL_9E4A7BED3, Traes_2AL_63673D843, Traes_6AS_10B010E36, Traes_1DS_D2009AEB8, Traes_3B_E9038FDD0, Traes_1DS_FA7FC5C3C, Traes_5BL_4DF9257BE, Traes_2DS_882824CAE, Traes_3AS_0F4A578A3, Traes_4AL_7389CC4D6, EPlTAEG00000000655, Traes_4AS_DAA8DDE2D, Traes_2AL_0AFFB2616, Traes_5BL_EC8906F89, Traes_5BL_B8DA1E400, Traes_2AL_93EECC296, Traes_7AS_06F4121F8, Traes_6DL_D4715B586, Traes_1AS_5CF7ABA32, Traes_1AL_EC1C72505, Traes_2AS_75618D6FF, Traes_2DL_92AC6AFF4, Traes_6AS_E389386E3, Traes_2BL_765C03F01,
Traes_2AS_D4E2855A6, Traes_4DS_E014D9A9F, Traes_5DL_AF1D10B40, Traes_1AS_2B64060A8, Traes_3DS_E617C99CA, Traes_2BS_0EFF0AF82, Traes_4AS_8290F548F, Traes_2DS_CAFCB73DB, Traes_4DS_5FF031B15, EPlTAEG00000002524, Traes_6DS_7064F0E17, Traes_1AL_CCD12AF18, Traes_5BL_10BAF25351, Traes_2AL_6A7FE8714, Traes_5DL_F269EF70D, EPlTAEG00000007240, Traes_3AL_DB4E16DC6, Traes_6BS_D9DCD1CFA, Traes_2AL_F3E6EB597, Traes_3AS_4B599FAA8, Traes_2DL_50A85C4AC, Traes_2BS_1FC49D5E5, EPlTAEG00000006807, EPlTAEG00000005572, Traes_3AL_9F4685A4E,
Traes_2BL_916DBA4B0, Traes_3DL_1B94A9AC3, Traes_4BS_80A5A4F08, Traes_7AS_F488EB320, EPlTAEG00000001207, Traes_1AS_3264B32DD2, Traes_4DL_1D631D399, Traes_5AS_6C109AAB1, Traes_7DL_B228E9EA8, EPlTAEG00000000889, Traes_6DL_359607E93, Traes_1AL_AF2D564DD, Traes_5AL_DB5057121, Traes_3AS_6D3986435, Traes_6AS_32287EA71, Traes_5DL_5B591ED59, Traes_2DL_5D9F57D2F, Traes_2BS_E16871D66, EPlTAEG00000000583, Traes_7BL_C7C7E06B6, Traes_7AS_502F489FC, Traes_5BL_D1BE2A530, Traes_6DL_4196D1C2B, Traes_5DL_CDF265E45, Traes_4BS_773925576,
Traes_2DL_10E3118B4, Traes_4DL_BF0B81D38, Traes_4DL_0E34DFAA4, Traes_5DL_D9254BD75, Traes_1BL_795782083, EPlTAEG00000008188, Traes_1DS_9BDDA8B07, TRAES3BF279000030CFD_g, Traes_2AS_56518836B, Traes_2AL_1A87EF497, Traes_6BS_0121C6094, Traes_4AS_BF8C2CD02, EPlTAEG00000008241, Traes_3AS_FC845A18D1, TRAES3BF091500030CFD_g, Traes_2BS_3DBC04D39, Traes_5BL_7A80FE487, Traes_5BL_1EB543BB5, EPlTAEG00000008608, Traes_1DL_D42D93AB3, Traes_6BL_9AB5B8B52, TRAES3BF136000010CFD_g, Traes_6AS_539B381F1, Traes_4AS_F97E57716, Traes_2BS_08A08402A,
Traes_1BS_27C0A23DB, Traes_4BS_673D7447A, Traes_4BL_9870DCF30, Traes_2AL_67D011194, Traes_2AL_351407EFF, Traes_4BL_B7855C71D, Traes_2DL_C33F74341, Traes_2DL_669FB4ED1, Traes_7BS_2CFF27575, EPlTAEG00000008301, Traes_6DL_48712ED96, Traes_6AL_6E7FFF693, Traes_6AL_A69551CA61, Traes_2DL_63B7ABC3E, Traes_2AL_1F0D54C41, Traes_2AL_B006D99BB, TRAES3BF007300040CFD_g, Traes_6AS_FD65321D0, Traes_1BS_C1C522D40, Traes_1AS_6BDC65775, EPlTAEG00000002022, Traes_5BL_B9DD3E76F, Traes_7AL_EA1DE71E6, Traes_2BL_BB4BCD469, Traes_7AS_EE36B7828,
Traes_6BL_6E0D337F4, Traes_6DS_C99E36CB9, Traes_6AS_38199805A, Traes_7DS_327FBC2CA, Traes_6DL_51AF39D7F, Traes_2BL_AC52ABC01, Traes_1BL_B4400C4B7, Traes_1AL_4E89304A7, Traes_5AS_5A7E40F71, Traes_4AS_3773FB7EF, Traes_4AL_CCA8F5C73, Traes_5BL_9301719551, TRAES3BF266400090CFD_TG, Traes_1AS_88C48C6BC, EPlTAEG00000007128, EPlTAEG00000007983, Traes_4AS_3E615308D, Traes_2BL_BE5A3DB2F, EPlTAEG00000003026, TRAES3BF043700060CFD_g, Traes_1AL_57C78003A, Traes_2BL_175C78599, Traes_2DS_BA45672D6, TRAES3BF011100010CFD_g, Traes_7DL_EF192A2A3,
Traes_1BL_858B71505, Traes_1AS_B46E7ADEC, TRAES3BF030400140CFD_g, Traes_1BS_EABA5126F, Traes_5BS_CEE6F3DC7, Traes_3DL_325474F3D, Traes_6AS_F98A046A4, Traes_2AS_9576A02BA, Traes_7AS_F4E37E481, Traes_5BL_957667409, Traes_7DS_80059151A, Traes_4BS_E6A1E95AC, Traes_6BS_E1BD7C8E9, Traes_4AS_7358460C6, TRAES3BF092700080CFD_g, Traes_6BS_94E56D120, Traes_1DL_924B4A135, Traes_6BL_56A92F8AD, Traes_6DL_F9EE22C9F, Traes_6BL_5A21AE5C4, Traes_6DS_C3A6999AE, Traes_2BL_207132C6C, Traes_5DL_35568A706, Traes_5BL_BB28CACE8, EPlTAEG00000008106,
Traes_1AS_3CCACF278, Traes_4BS_7579785B4, Traes_5DL_D417BD0E2, Traes_1AL_F953D22B2, Traes_5AS_E255F9ED3, Traes_5BL_E2E0C1A3F, Traes_5DL_5A84B5972, Traes_6BL_2121B94D4, Traes_4AL_DF45795AA, Traes_4AL_3C75B9FA4, Traes_7AS_FAF0D3449, Traes_7DL_8DB7678BC, Traes_1AL_15C1AD002, Traes_6DL_5410C72C7, Traes_7BL_C2E3E8DF4, TRAES3BF075800110CFD_g, Traes_2AL_4E9C6E82C, Traes_5BL_97DA1489C1, Traes_6BL_D56AC221F, Traes_2DS_BE4007B42, Traes_7AL_279D89820, Traes_7BL_8966ED2C7, Traes_1BL_59A688795, Traes_2DS_B18425991, Traes_7BL_65036A04D,
Traes_2DL_C88D1A741, Traes_3AS_3EEB9370D, Traes_5AL_120F47252, Traes_1DL_60577DBAE, Traes_3AS_7CE033286, Traes_5AL_4BF22D465, Traes_3AL_28CA74E1C1, Traes_1AS_F94C0ABED, Traes_5AL_16AC4638F, Traes_2BL_00DCFB102, Traes_5DL_9F8A19A00, Traes_3B_E248CE7BB, TRAES3BF168900060CFD_g, Traes_2BL_3C513E536, Traes_6AL_F7400625D, Traes_2BL_AAE4048B6, TRAES3BF067800020CFD_g, TRAES3BF021600080CFD_g, Traes_2BL_45CCC1F8B, Traes_4AL_6367712DA, Traes_2AL_3C0E6632D, Traes_1BL_3138953D6, Traes_1BL_89E785AAA, Traes_3DL_542514A64, Traes_2AL_45E6314EF,
Traes_2DL_110BF5A9F, Traes_7BL_2C564E996, Traes_4AL_320703FD2, Traes_6BS_464794B67, Traes_5DL_7222DCC39, Traes_2BS_E52D09CE6, Traes_4DS_C917B7464, Traes_4BL_9E4832414, EPlTAEG00000003825, TRAES3BF010400370CFD_g, Traes_4AL_4A1A719C8, Traes_2BL_65133073E, Traes_2AL_A392958FC, Traes_2BL_138A6C401, Traes_5BS_CA3861F72, Traes_2BS_B7BAC6B4F, Traes_4BL_0BF3781A4, Traes_2BL_D5501D929, Traes_2AL_20322A2CB, Traes_7BL_59577D41B, Traes_5DL_6090C2D74, TRAES3BF125600010CFD_g, TRAES3BF037700030CFD_g, Traes_6AS_9A5648380, Traes_7BS_20C7EAD4A,
Traes_1BS_55E55FB50, Traes_6AL_55386E4BB, TRAES3BF089300140CFD_g, Traes_1AS_19293C0A9, Traes_1DS_497F94DE1, Traes_5DL_3E77D28A6, Traes_7BL_6C3FB81BE, TRAES3BF078500300CFD_g, Traes_6BL_2B0214236, Traes_7AL_8F5E1B2C0, Traes_5DL_DCA3277AC, Traes_4DL_5E59FEDBF, Traes_5BS_E05E49806, Traes_6BL_55445DC2D, Traes_4DS_BA5F86673, Traes_5DL_FE7EBCF81, Traes_1AS_CE748959E, Traes_2DL_972B38711, Traes_5DL_041238B25, Traes_7AL_7D38CC007, Traes_4AL_9CAEAA69F, Traes_1AL_053F6B12B, TRAES3BF049800030CFD_g, Traes_3AL_E402EF78D, Traes_5DL_D3839C12F,
TRAES3BF030100130CFD_g, Traes_4AL_294D48647, Traes_3AL_380C1FDAD, Traes_2DS_5AAE4D28E, Traes_2AS_B8F717B57, Traes_6DS_8B33FC986, Traes_1AL_C7FFA24C0, Traes_6BL_C19E8EDED, EPlTAEG00000004919, Traes_5DS_D0075B3DA, Traes_7DS_A1566C960, Traes_1DS_A73892F10, Traes_6BL_1522620BB, Traes_3AL_DDE8140A8, Traes_3DS_32092CFF0, Traes_2AS_20EA3A584, Traes_6BL_43C7643F7, Traes_2BS_DB0DD3A45, TRAES3BF271800040CFD_g, Traes_2DS_C67148428, Traes_4BS_128FECE56, Traes_7BL_BC0299E27, Traes_7AL_29FDD0019, Traes_1DS_3188904F51, Traes_2DS_37E29523D,
Traes_4DS_24DAF6ADF, Traes_5BL_7F59B65A3, Traes_2BL_F0DF2EC79, Traes_3DL_266169C52, Traes_4DL_66D0047A7, EPlTAEG00000004815, Traes_5DL_C53F6D298, Traes_5AS_2646F5EEE, Traes_6AL_48202E971, Traes_5BL_9FB18B8F8, TRAES3BF082600030CFD_TG, Traes_6AL_DB9F9FA25, Traes_4DL_A8FC9F163, Traes_4AS_F128173A9, Traes_2AL_208CBF7C1, Traes_1AS_62729A31C, Traes_4DL_E20CA4923, Traes_3DL_30E780A1A, Traes_6AS_7C0E7D3D7, Traes_6DL_31426544C, Traes_1AL_1444D461A1, Traes_1BS_9DE1487A4, Traes_4AS_D9BB27735, Traes_5DL_F78CCC56A, Traes_7DS_F0C3BC9B5
